Guanine degradation in Silvimonas terrae

Class: Purine metabolism. Proteins placed by automatic annotation (unreviewed entries).

Sub-pathway: xanthine from guanine
Step 1 of 1: guanine deaminase (EC 3.5.4.3). Genes: HNQ50_002054 (A0A840RFG8)
  guanine + H2O + H(+) = xanthine + NH4(+) [RHEA:14665]
